Endocytosis - Cicer arietinum (chickpea)
KEGG pathway cam04144
Organism: Cicer arietinum (chickpea) (Eukaryotes > Plants > Eudicots > Pea family)
Derived from the reference map by orthology, which does not show that the pathway is active here.
Class: Cellular Processes > Transport and catabolism

Endocytosis is a mechanism for cells to remove ligands, nutrients, and plasma membrane (PM) proteins, and lipids from the cell surface, bringing them into the cell interior. Transmembrane proteins entering through clathrin-dependent endocytosis (CDE) have sequences in their cytoplasmic domains that bind to the APs (adaptor-related protein complexes) and enable their rapid removal from the PM. In addition to APs and clathrin, there are numerous accessory proteins including dynamin. Depending on the various proteins that enter the endosome membrane, these cargoes are sorted to distinct destinations. Some cargoes, such as nutrient receptors, are recycled back to the PM. Ubiquitylated membrane proteins, such as activated growth-factor receptors, are sorted into intraluminal vesicles and eventually end up in the lysosome lumen via multivesicular endosomes (MVEs). There are distinct mechanisms of clathrin-independent endocytosis (CIE) depending upon the cargo and the cell type.

## Interactions and regulation (reference wiring, genes placed by orthology)
101490804 [CHMP5] binds 101509656 [VPS4]/101511576 [VPS4].
101509656 [VPS4]/101511576 [VPS4] binds 101515394 [VTA1].
101490696 [CHMP7] binds 101493657 [CHMP4A_B]/101494191 [CHMP4A_B]/101500717 [CHMP4A_B].
101493657 [CHMP4A_B]/101494191 [CHMP4A_B]/101500717 [CHMP4A_B] binds 101498395 [PDCD6IP].
101502588 [CHMP1] binds the complex of 101509656 [VPS4]/101511576 [VPS4] + 101515394 [VTA1] and 101490025 [CHMP2A] group (101490025 [CHMP2A], 101499120 [CHMP2A], 101505824 [CHMP2A], 101493614 [CHMP2B], 101493818 [CHMP2B]).

## Genes
101489885: phosphatidylinositol 4-phosphate 5-kinase 4-like [K00889; EC 2.7.1.68]
101491765: phosphatidylinositol 4-phosphate 5-kinase 5-like [K00889; EC 2.7.1.68]
101499854: phosphatidylinositol 4-phosphate 5-kinase 1-like [K00889; EC 2.7.1.68]
101502336: phosphatidylinositol 4-phosphate 5-kinase 9 isoform X1 [K00889; EC 2.7.1.68]
101505972: phosphatidylinositol 4-phosphate 5-kinase 5 [K00889; EC 2.7.1.68]
101507679: phosphatidylinositol 4-phosphate 5-kinase 5-like [K00889; EC 2.7.1.68]
101507936: phosphatidylinositol 4-phosphate 5-kinase 1-like [K00889; EC 2.7.1.68]
101508677: phosphatidylinositol 4-phosphate 5-kinase 2 [K00889; EC 2.7.1.68]
101515030: phosphatidylinositol 4-phosphate 5-kinase 7-like [K00889; EC 2.7.1.68]
101489036: phospholipase
gamma: 1-like [K01115; EC 3.1.4.4]
101490234: phospholipase
delta: phospholipase D1/2 [K01115; EC 3.1.4.4]
101494388: phospholipase
delta-like: phospholipase D1/2 [K01115; EC 3.1.4.4]
101494596: phospholipase
101495559: phospholipase
alpha: 1-like [K01115; EC 3.1.4.4]
101496114: phospholipase
101501626: phospholipase
101504555: phospholipase
101504637: phospholipase
zeta: 1 [K01115; EC 3.1.4.4]
101506781: phospholipase
101512054: phospholipase
101513726: phospholipase
101515653: phospholipase
101489614: dynamin-2B-like [K01528; EC 3.6.5.5]
101498746: dynamin-2A [K01528; EC 3.6.5.5]
101502662: clathrin heavy chain 1 [K04646]
101505351: clathrin heavy chain 1 [K04646]
101514746: clathrin heavy chain 1 [K04646]
101491704: AP-2 complex subunit alpha-1-like [K11824]
101504010: AP-2 complex subunit mu [K11826]
101494688: AP-2 complex subunit sigma [K11827]
101489955: clathrin interactor EPSIN 1 [K12471]
101500134: uncharacterized protein [K12471]
101503718: uncharacterized protein [K12471]
101505604: clathrin interactor EPSIN 2 [K12471]
101495575: protein EARLY-RESPONSIVE TO DEHYDRATION 7, chloroplastic-like [K19366]
101497465: protein EARLY-RESPONSIVE TO DEHYDRATION 7, chloroplastic [K19366]
101506701: protein EARLY-RESPONSIVE TO DEHYDRATION 7, chloroplastic [K19366]
101496096: actin-related protein 2 [K17260]
101506012: actin-related protein 3 [K18584]
101509733: actin-related protein 2/3 complex subunit 1B-like [K05757]
101488522: actin-related protein 2/3 complex subunit 2B isoform X1 [K05758]
101492474: actin-related protein 2/3 complex subunit 2A isoform X1 [K05758]
101489230: actin-related protein 2/3 complex subunit 3 [K05756]
101514809: actin-related protein 2/3 complex subunit 4 [K05755]
101494673: actin-related protein 2/3 complex subunit 5A isoform X2 [K05754]
101492688: heat shock 70 kDa protein [K03283]
101494880: heat shock cognate 70 kDa protein 2-like [K03283]
101496061: heat shock cognate 70 kDa protein 2-like [K03283]
101499290: stromal 70 kDa heat shock-related protein, chloroplastic [K03283]
101501450: heat shock cognate 70 kDa protein 2 [K03283]
101501931: heat shock cognate 70 kDa protein 2 [K03283]
101502845: heat shock cognate 70 kDa protein 2-like [K03283]
101505012: heat shock cognate 70 kDa protein-like [K03283]
101508519: heat shock cognate 70 kDa protein-like [K03283]
105851304: heat shock cognate 70 kDa protein-like [K03283]
113785803: heat shock cognate 70 kDa protein 2-like [K03283]
101496627: F-actin-capping protein subunit alpha [K10364]
101502862: F-actin-capping protein subunit beta [K10365]
101506757: vacuolar protein sorting-associated protein 29-like [K18467]
101511931: vacuolar protein sorting-associated protein 29 [K18467]
101494417: vacuolar protein sorting-associated protein 26B isoform X1 [K18466]
101500111: vacuolar protein sorting-associated protein 35B [K18468]
101504801: vacuolar protein sorting-associated protein 35A-like [K18468]
101508825: vacuolar protein sorting-associated protein 35A [K18468]
101495515: AMSH-like ubiquitin thioesterase 1 [K11866; EC 3.4.19.12]
101503169: AMSH-like ubiquitin thioesterase 2 isoform X2 [K11866; EC 3.4.19.12]
101508909: AMSH-like ubiquitin thioesterase 3 isoform X3 [K11866; EC 3.4.19.12]
101513183: AMSH-like ubiquitin thioesterase 1 isoform X1 [K11866; EC 3.4.19.12]
101496247: ras-related protein Rab7 [K07897; EC 3.6.5.2]
101498677: ras-related protein Rab7 isoform X1 [K07897; EC 3.6.5.2]
101504052: ras-related protein Rab7-like [K07897; EC 3.6.5.2]
ELR19 (101509216): rab-type small GTP-binding protein [K07897; EC 3.6.5.2]
101510738: ras-related protein Rab7-like [K07897; EC 3.6.5.2]
101513957: LOW QUALITY PROTEIN: ras-related protein Rab7-like [K07897; EC 3.6.5.2]
101514161: ras-related protein Rab7 isoform X1 [K07897; EC 3.6.5.2]
101495152: protein ELC-like [K12183]
101509752: vacuolar protein sorting-associated protein 28 homolog 1 [K12184]
101513895: vacuolar protein-sorting-associated protein 37 homolog 1 [K12185]
101506198: vacuolar protein sorting-associated protein 22 homolog 1 [K12188]
101489038: vacuolar protein sorting-associated protein 36 [K12190]
101506819: vacuolar protein sorting-associated protein 25 [K12189]
101495680: vacuolar protein sorting-associated protein 20 homolog 1-like [K12195]
101493657: vacuolar protein sorting-associated protein 32 homolog 2-like [K12194]
101494191: vacuolar protein sorting-associated protein 32 homolog 1-like isoform X1 [K12194]
101500717: vacuolar protein sorting-associated protein 32 homolog 1 [K12194]
101507844: vacuolar protein sorting-associated protein 24 homolog 1 [K12193]
101490025: vacuolar protein sorting-associated protein 2 homolog 1 [K12191]
101499120: vacuolar protein sorting-associated protein 2 homolog 1-like [K12191]
101505824: vacuolar protein sorting-associated protein 2 homolog 2 [K12191]
101493614: vacuolar protein sorting-associated protein 2 homolog 3-like isoform X1 [K12192]
101493818: vacuolar protein sorting-associated protein 2 homolog 3-like [K12192]
101490696: uncharacterized protein isoform X1 [K15053]
101509656: protein SUPPRESSOR OF K(+) TRANSPORT GROWTH DEFECT 1 [K12196]
101511576: protein SUPPRESSOR OF K(+) TRANSPORT GROWTH DEFECT 1-like isoform X1 [K12196]
101515394: protein HOMOLOG OF MAMMALIAN LYST-INTERACTING PROTEIN 5 [K12199]
101502588: ESCRT-related protein CHMP1B [K12197]
101490804: vacuolar protein sorting-associated protein 60.1-like [K12198]
101498395: vacuolar-sorting protein BRO1 [K12200]
101500517: uncharacterized protein [K19367]
101495966: sorting nexin 1 [K17917]
101489102: ras-related protein RHN1 isoform X2 [K07887, K07889]
101494819: ras-related protein RHN1-like [K07887]
101504907: ras-related protein RABF1 [K07887]
101488895: EH domain-containing protein 1-like [K12483]
101489127: EH domain-containing protein 1 [K12483]
101499794: EH domain-containing protein 1-like isoform X1 [K12483]
101514099: EH domain-containing protein 1 [K12483]
101490504: vacuolar protein sorting-associated protein 45 homolog [K12479]
101491866: ras-related protein RABE1c-like [K07901]
101497052: ras-related protein RABE1a-like isoform X1 [K07901]
101506447: ras-related protein RABE1c [K07901]
101489774: ras-related protein RABA1f-like [K07904]
101492905: ras-related protein RABA1f [K07904]
101493366: ras-related protein RABA1b [K07904]
101495904: ras-related protein RABA2a [K07904]
101497770: ras-related protein RABA1f-like [K07904]
101498968: ras-related protein Rab11D-like [K07904]
101503536: ras-related protein Rab11C-like [K07904]
101504539: ras-related protein Rab11D [K07904]
101507798: ras-related protein RABA1b-like [K07904]
101512110: ras-related protein Rab11C [K07904]
101512788: ras-related protein Rab2BV-like [K07904]
101492863: ADP-ribosylation factor GTPase-activating protein AGD5-like isoform X1 [K12486]
101497445: probable ADP-ribosylation factor GTPase-activating protein AGD13 [K12486]
101502370: ADP-ribosylation factor GTPase-activating protein AGD12-like [K12486]
101502694: ADP-ribosylation factor GTPase-activating protein AGD5 isoform X1 [K12486]
101512903: probable ADP-ribosylation factor GTPase-activating protein AGD11 [K12486]
101512959: probable ADP-ribosylation factor GTPase-activating protein AGD15 isoform X2 [K12486]
101513138: probable ADP-ribosylation factor GTPase-activating protein AGD11 isoform X1 [K12486]
101514771: probable ADP-ribosylation factor GTPase-activating protein AGD15 [K12486]
140918915: ADP-ribosylation factor GTPase-activating protein AGD5-like isoform X1 [K12486]
101490501: ADP-ribosylation factor GTPase-activating protein AGD1-like isoform X1 [K12489]
101510118: ADP-ribosylation factor GTPase-activating protein AGD3 [K12489]
101512964: ADP-ribosylation factor GTPase-activating protein AGD1 isoform X6 [K12489]
101513405: ADP-ribosylation factor GTPase-activating protein AGD4-like isoform X3 [K12489]
101496509: probable ADP-ribosylation factor GTPase-activating protein AGD6 [K12492]
101499774: probable ADP-ribosylation factor GTPase-activating protein AGD6 [K12492]
101507456: probable ADP-ribosylation factor GTPase-activating protein AGD8 isoform X1 [K12493]
101507764: probable ADP-ribosylation factor GTPase-activating protein AGD8 [K12493]
101501453: brefeldin A-inhibited guanine nucleotide-exchange protein 2 [K18442]
101501557: brefeldin A-inhibited guanine nucleotide-exchange protein 1 isoform X1 [K18442]
101508411: brefeldin A-inhibited guanine nucleotide-exchange protein 2 [K18442]
101493378: ARF guanine-nucleotide exchange factor GNOM-like [K18443]
101512911: ARF guanine-nucleotide exchange factor GNL2 [K18443]
101513813: ARF guanine-nucleotide exchange factor GNOM-like [K18443]
101514159: ARF guanine-nucleotide exchange factor GNOM-like [K18443]
101493006: uncharacterized protein [K07937]
101493582: ADP-ribosylation factor 1 [K07937]
101496091: ADP-ribosylation factor isoform X2 [K07937]
101496705: ADP-ribosylation factor [K07937]
101504564: uncharacterized protein isoform X1 [K07937]
101508206: ADP-ribosylation factor [K07937]
101508618: ADP-ribosylation factor 1-like [K07937]
105851577: ADP-ribosylation factor 2 [K07937]
140919130: uncharacterized protein [K07937]
